Pathway: Photosynthesis - antenna proteins - Gloeothece citriformis
KEGG pathway cyc00196
Organism: Gloeothece citriformis (Prokaryotes > Bacteria > Cyanobacteriota > Gloeothece)
Genes are placed on KEGG's reference pathway by orthology. The organism may not use every step.
Class: Metabolism > Energy metabolism

The chlorophyll-binding subunits of photosystems I and II are internal antenna light-harvesting proteins of oxygenic photosynthesis. The antenna proteins that exist in phycobilisomes in cyanobacteria and light-harvesting chlorophyll protein complexes in green plants act as peripheral antenna systems, enabling more efficient absorption of light energy.

## Genes
- PCC7424_2634: Phycobilisome protein [K02092]
- PCC7424_2635: allophycocyanin, beta subunit [K02093]
- PCC7424_2636: CpcD phycobilisome linker domain protein [K02094]
- PCC7424_1969: Phycobilisome protein [K02095]
- PCC7424_2632: Phycobilisome linker polypeptide [K02096]
- PCC7424_2202: allophycocyanin, beta subunit [K02097]
- PCC7424_0160: phycocyanin, alpha subunit [K02284]
- PCC7424_0161: phycocyanin, beta subunit [K02285]
- PCC7424_0158: Phycobilisome linker polypeptide [K02286]
- PCC7424_0159: Phycobilisome linker polypeptide [K02286]
- PCC7424_0157: CpcD phycobilisome linker domain protein [K02287]
- PCC7424_0156: PBS lyase HEAT domain protein repeat-containing protein [K02288; EC 4.4.1.32]
- PCC7424_0661: PBS lyase HEAT domain protein repeat-containing protein [K02289; EC 4.4.1.32]
- PCC7424_3508: Phycobilisome linker polypeptide [K02290]
- PCC7424_4811: Phycobilisome protein [K05376]
- PCC7424_5732: Phycobilisome protein [K05376]
- PCC7424_5733: Phycobilisome protein [K05377]
- PCC7424_5725: Phycobilisome linker polypeptide [K05378]
- PCC7424_5724: Phycobilisome linker polypeptide [K05379]
- PCC7424_5721: phycoerythrin-associated linker protein, CpeR [K05381]
- PCC7424_0571: conserved hypothetical protein [K05382]
- PCC7424_5723: putative phycoerythrin-associated linker protein, CpeS [K05382]
- PCC7424_5722: protein of unknown function DUF1001 [K05383]
- PCC7424_5719: HEAT domain containing protein [K05384]
- PCC7424_5731: PBS lyase HEAT domain protein repeat-containing protein [K05385]
- PCC7424_5730: PBS lyase HEAT domain protein repeat-containing protein [K05386]
